Organism: Oryza brachyantha
Source: MapMan bin assignment (PLAZA 5.0)

Genes assigned to this bin (1):
- LOC102710511 (UPF0235 protein At5g63440)

MapMan bin: Multi-process regulation > circadian clock system > transcriptional CCA1 coregulator (CSU4)
Identifier: 27.1.2
Parent bin: Multi-process regulation > circadian clock system
